Glycerol degradation via glycerol kinase pathway in Sphingobacterium cellulitidis

Class: Polyol metabolism. Proteins placed by automatic annotation (unreviewed entries).

Sub-pathway: sn-glycerol 3-phosphate from glycerol
Step 1 of 1: glycerol kinase (EC 2.7.1.30). Genes: glpK (GCM10011516_27030, A0A8H9KWI0)
  glycerol + ATP = sn-glycerol 3-phosphate + ADP + H(+) [RHEA:21644]
